EMBL GEMs Nakamurella lactea DSM 19367: Tyrosine metabolism
Organism: Nakamurella lactea DSM 19367
6 reactions and 4 genes.
The model file names no subsystems; reactions are grouped by the subsystem or pathway that their identifiers have in BiGG, VMH, KEGG or MetaCyc, so a group may be only a fragment of its pathway.

reaction | equation | compartment | EC | gene rule | PMID
4 Hydroxyphenylpyruvateoxygen oxidoreductase | 3-(4-Hydroxyphenyl)pyruvate + O2 => CO2 + Homogentisate | cytosol | 1.13.11.27 | WP_029136039.1 | -
Homogentisateoxygen 1 2 oxidoreductase  decyclizing | O2 + Homogentisate => H+ + 4 Maleylacetoacetate | cytosol | 1.13.11.5 | - | -
Maleylacetoacetate isomerase | 4 Maleylacetoacetate => 4 Fumarylacetoacetate | cytosol | 5.2.1.2 | - | -
Fumarylacetoacetase | H2O + 4 Fumarylacetoacetate => Acetoacetate + Fumarate + H+ | cytosol | 3.7.1.2 | WP_051266708.1 | -
5 carboxymethyl 2 hydroxymuconate delta isomerase | 5-Carboxymethyl-2-hydroxymuconate => 5-Carboxy-2-oxohept-3-enedioate | cytosol | 5.3.3.10 | - | -
2-hydroxyhepta-2,4-diene-1,7-dioate isomerase | 2-Hydroxyhepta-2-4-dienedioate <=> 2-Oxohept-3-ene-1,7-dioate | cytosol | - | WP_029137841.1 or WP_084614217.1 | -